Organism: Cellulophaga algicola DSM 14237. Proteins placed by automatic annotation (unreviewed entries).

Member: thymidylate synthase (EC 2.1.1.45). Genes: thyA (Celal_2147, E6X5A6)
  dUMP + (6R)-5,10-methylene-5,6,7,8-tetrahydrofolate = 7,8-dihydrofolate + dTMP [RHEA:12104]

Pathway: dTTP biosynthesis (pyrimidine metabolism) in Cellulophaga algicola DSM 14237.
